Pathway: Peroxisome - Acinetobacter portensis
KEGG pathway apot04146
Organism: Acinetobacter portensis (Prokaryotes > Bacteria > other Gammaproteobacteria > Acinetobacter)
The steps and any description are KEGG's general ones. This genome's genes are matched to them by orthology.
Class: Cellular Processes > Transport and catabolism

Peroxisomes are essential organelles that play a key role in redox signalling and lipid homeostasis. They contribute to many crucial metabolic processes such as fatty acid oxidation, biosynthesis of ether lipids and free radical detoxification. The biogenesis of peroxisomes starts with the early peroxins PEX3, PEX16 and PEX19 and proceeds via several steps. The import of membrane proteins into peroxisomes needs PEX19 for recognition, targeting and insertion via docking at PEX3. Matrix proteins in the cytosol are recognized by peroxisomal targeting signals (PTS) and transported to the docking complex at the peroxisomal membrane. Peroxisomes' deficiencies lead to severe and often fatal inherited peroxisomal disorders (PD). PDs are usually classified in two groups. The first group is disorders of peroxisome biogenesis which include Zellweger syndrome, and the second group is single peroxisomal enzyme deficiencies.

Genes
- MZO21_11765: AMP-binding protein [K01897; EC 6.2.1.3]
- nudC (MZO21_04210): NAD(+) diphosphatase [K03426; EC 3.6.1.22]
- MZO21_05275: NADP-dependent isocitrate dehydrogenase [K00031; EC 1.1.1.42]
- MZO21_00395: catalase [K03781; EC 1.11.1.6]
- MZO21_10780: catalase [K03781; EC 1.11.1.6]
- sodC (MZO21_01435): superoxide dismutase [Cu-Zn] SodC [K04565; EC 1.15.1.1]
- MZO21_07740: superoxide dismutase [K04564; EC 1.15.1.1]
- MZO21_08645: superoxide dismutase [K04564; EC 1.15.1.1]
